PpGpp biosynthesis in Pullulanibacillus camelliae

Class: Purine metabolism. Proteins placed by automatic annotation (unreviewed entries).

Sub-pathway: ppGpp from GTP
Step 1 of 2: GTP diphosphokinase (EC 2.7.6.5). Genes: relA (GCM10011391_22160, A0A8J2YHF3)
  GTP + ATP = guanosine 3'-diphosphate 5'-triphosphate + AMP [RHEA:22088]

Not placed at a step:
Other members. Genes: GCM10011391_23570 (A0A8J2YI14), GCM10011391_32620 (A0A8J2YLG7)
